# Nutrient uptake > metal homeostasis > iron > long-distance iron transport > ferric-citrate complex transporter (FRD)

Organism: Sequoiadendron giganteum
Source: MapMan bin assignment (PLAZA 5.0)

Genes assigned to this bin (4):
SEGI_10511, SEGI_12605, SEGI_20886, SEGI_39170

Identifier: 25.4.2.5.1
Parent bin: Nutrient uptake > metal homeostasis > iron > long-distance iron transport
